A KEGG organism pathway
Organism: Gimesia algae (Prokaryotes > Bacteria > Planctomycetota > Gimesia)
Projected from a reference pathway through KEGG orthologs, so not all of it need apply to this organism.
Only part of this genome's gene assignments is listed here.

Reactions:
* 1D-myo-Inositol 3-phosphate => myo-Inositol. 1D-myo-Inositol 3-phosphate + H2O <=> myo-Inositol + Orthophosphate (R01187, EC 3.1.3.25). Catalysed by myo-inositol-1(or 4)-monophosphatase: suhB (Pan161_23840).
* Inositol 1-phosphate => myo-Inositol. Inositol 1-phosphate + H2O <=> myo-Inositol + Orthophosphate (R01185, EC 3.1.3.25). Catalysed by myo-inositol-1(or 4)-monophosphatase: suhB.
* myo-Inositol 4-phosphate => myo-Inositol. myo-Inositol 4-phosphate + H2O <=> myo-Inositol + Orthophosphate (R01186, EC 3.1.3.25). Catalysed by myo-inositol-1(or 4)-monophosphatase: suhB.

Name of this pathway: Inositol phosphate metabolism - Gimesia algae
KEGG pathway gax00562
Class: Metabolism > Carbohydrate metabolism
